One subsystem of Gut microbiome atlas model msp_0536, a genome-scale metabolic model of unclassified Clostridiales 5 (metagenomic species pangenome msp_0536): 11 reactions.
The model file names no subsystems; reactions are grouped by the subsystem or pathway that their identifiers have in BiGG, VMH, KEGG or MetaCyc, so a group may be only a fragment of its pathway.

1. 2,5-dioxopentanoate:NADP+ 5-oxidoreductase, EC 1.2.1.26
   H2O + NADP + 2,5-Dioxopentanoate → NADPH + 2-Oxoglutarate + 2 H+  (cytosol)

2. D-xylose:NAD+ 1-oxidoreductase, EC 1.1.1.175, 1.1.1.121
   NAD + Xylose ⇌ NADH + H+ + D-Xylonolactone  (cytosol)

3. D-xylose:NADP+ 1-oxidoreductase, EC 1.1.1.179
   NADP + Xylose ⇌ NADPH + H+ + D-Xylonolactone  (cytosol)

4. ATP:D-ribulose 5-phosphotransferase, EC 2.7.1.16, 2.7.1.47
   ATP + D-Ribulose → ADP + D-Ribulose5-phosphate  (cytosol)

5. D-Altronate hydro-lyase, EC 4.2.1.7
   D-Altronate → H2O + 2-keto-3-deoxygluconate  (cytosol)

6. 2-Dehydro-3-deoxy-D-gluconate:NAD+ 5-oxidoreductase, EC 1.1.1.125, 1.1.1.127
   NADH + H+ + 2,5-Diketo-3-deoxy-D-gluconate → NAD + 2-keto-3-deoxygluconate  (cytosol)

7. ATP:D-xylulose 5-phosphotransferase, EC 2.7.1.17
   ATP + D-Lyxulose → ADP + D-Xylulose5-phosphate  (cytosol)

8. Ribitol:NAD+ 2-oxidoreductase, EC 1.1.1.56
   NADH + H+ + D-Ribulose → NAD + Ribitol  (cytosol)

9. Xylitol:NADP+ 4-oxidoreductase (L-xylulose-forming), EC 1.1.1.10
   NADPH + H+ + L-Lyxulose → NADP + Xylitol  (cytosol)

10. ATP:L-ribulose 5-phosphotransferase, EC 2.7.1.16
   ATP + L-Ribulose → ADP + L-ribulose-5-phosphate  (cytosol)

11. beta-D-Glucuronoside glucuronosohydrolase, EC 3.2.1.31
   H2O + Glucuronide → Alcohol + Glucuronate  (cytosol)

Subsystem: Pentose and glucuronate interconversions